N(7)-methylguanine-tRNA biosynthesis in Flexibacter flexilis DSM 6793

Class: tRNA modification. Proteins placed by automatic annotation (unreviewed entries).

Member: tRNA (guanine(46)-N(7))-methyltransferase (EC 2.1.1.33). Genes: trmB (SAMN05421780_10845, A0A1I1LB92)
  guanosine(46) in tRNA + S-adenosyl-L-methionine = N(7)-methylguanosine(46) in tRNA + S-adenosyl-L-homocysteine [RHEA:42708]
